L-histidine biosynthesis in Wallemia ichthyophaga EXF-994

Class: Amino-acid biosynthesis. Proteins placed by automatic annotation (unreviewed entries).

Sub-pathway: L-histidine from 5-phospho-alpha-D-ribose 1-diphosphate
Step 1 of 9: ATP phosphoribosyltransferase (EC 2.4.2.17). Genes: J056_001886 (R9AH23)
  1-(5-phospho-beta-D-ribosyl)-ATP + diphosphate = 5-phospho-alpha-D-ribose 1-diphosphate + ATP [RHEA:18473]
Step 3 of 9: phosphoribosyl-AMP cyclohydrolase (EC 3.5.4.19); phosphoribosyl-ATP diphosphatase (EC 3.6.1.31); histidinol dehydrogenase (EC 1.1.1.23). Genes: J056_000977 (R9AE11)
  1-(5-phospho-beta-D-ribosyl)-5'-AMP + H2O = 1-(5-phospho-beta-D-ribosyl)-5-[(5-phospho-beta-D-ribosylamino)methylideneamino]imidazole-4-carboxamide [RHEA:20049]
  1-(5-phospho-beta-D-ribosyl)-ATP + H2O = 1-(5-phospho-beta-D-ribosyl)-5'-AMP + diphosphate + H(+) [RHEA:22828]
  L-histidinol + 2 NAD(+) + H2O = L-histidine + 2 NADH + 3 H(+) [RHEA:20641]
Step 4 of 9: 1-(5-phosphoribosyl)-5-[(5-phosphoribosylamino)methylideneamino]imidazole-4-carboxamide isomerase (EC 5.3.1.16). Genes: J056_003422 (R9ALA8)
  1-(5-phospho-beta-D-ribosyl)-5-[(5-phospho-beta-D-ribosylamino)methylideneamino]imidazole-4-carboxamide = 5-[(5-phospho-1-deoxy-D-ribulos-1-ylimino)methylamino]-1-(5-phospho-beta-D-ribosyl)imidazole-4-carboxamide [RHEA:15469]
Step 5 of 9: imidazole glycerol-phosphate synthase (EC 4.3.2.10); glutaminase (EC 3.5.1.2). Genes: J056_001605 (R9AC56)
  5-[(5-phospho-1-deoxy-D-ribulos-1-ylimino)methylamino]-1-(5-phospho-beta-D-ribosyl)imidazole-4-carboxamide + L-glutamine = D-erythro-1-(imidazol-4-yl)glycerol 3-phosphate + 5-amino-1-(5-phospho-beta-D-ribosyl)imidazole-4-carboxamide + L-glutamate + H(+) [RHEA:24793]
  L-glutamine + H2O = L-glutamate + NH4(+) [RHEA:15889]
Step 6 of 9: imidazoleglycerol-phosphate dehydratase (EC 4.2.1.19). Genes: J056_000009 (R9AR69)
  D-erythro-1-(imidazol-4-yl)glycerol 3-phosphate = 3-(imidazol-4-yl)-2-oxopropyl phosphate + H2O [RHEA:11040]
Step 8 of 9: histidinol-phosphatase (EC 3.1.3.15). Genes: J056_003158 (R9AUC6)
  L-histidinol phosphate + H2O = L-histidinol + phosphate [RHEA:14465]
